L-serine biosynthesis in Cyanobacterium stanieri PCC 7202

Class: Amino-acid biosynthesis. Proteins placed by automatic annotation (unreviewed entries).

Sub-pathway: L-serine from 3-phospho-D-glycerate
Step 1 of 3: phosphoglycerate dehydrogenase (EC 1.1.1.95); 2-oxoglutarate reductase (EC 1.1.1.399). Genes: Cyast_1905 (K9YN74)
  (2R)-3-phosphoglycerate + NAD(+) = 3-phosphooxypyruvate + NADH + H(+) [RHEA:12641]
  (R)-2-hydroxyglutarate + NAD(+) = 2-oxoglutarate + NADH + H(+) [RHEA:49612]
